Pinene, camphor and geraniol degradation - Xanthomonas dyei
KEGG pathway xdy00907
Organism: Xanthomonas dyei (Prokaryotes > Bacteria > other Gammaproteobacteria > Xanthomonas)
Projected from a reference pathway through KEGG orthologs, so not all of it need apply to this organism.
Class: Metabolism > Metabolism of terpenoids and polyketides

Reactions
  3-Hydroxy-3-(4-methylpent-3-en-1-yl)glutaryl-CoA => 7-Methyl-3-oxo-6-octenoyl-CoA. 3-Hydroxy-3-(4-methylpent-3-en-1-yl)glutaryl-CoA <=> 7-Methyl-3-oxo-6-octenoyl-CoA + Acetate (R08090, EC 4.1.3.4). Catalysed by hydroxymethylglutaryl-CoA lyase: NYR95_10735.
  7-Methyl-3-oxo-6-octenoyl-CoA => 5-Methylhex-4-enoyl-CoA. 7-Methyl-3-oxo-6-octenoyl-CoA + CoA <=> 5-Methylhex-4-enoyl-CoA + Acetyl-CoA (R08091, EC 2.3.1.16). Catalysed by acetyl-CoA acyltransferase: NYR95_11545.
  (2E)-5-Methylhexa-2,4-dienoyl-CoA => 3-Hydroxy-5-methylhex-4-enoyl-CoA. (2E)-5-Methylhexa-2,4-dienoyl-CoA + H2O <=> 3-Hydroxy-5-methylhex-4-enoyl-CoA (R08093, EC 4.2.1.17). Catalysed by 3-hydroxyacyl-CoA dehydrogenase / enoyl-CoA hydratase / 3-hydroxybutyryl-CoA epimerase: NYR95_08075.
  3-Hydroxy-5-methylhex-4-enoyl-CoA => 5-Methyl-3-oxo-4-hexenoyl-CoA. 3-Hydroxy-5-methylhex-4-enoyl-CoA + NAD+ <=> 5-Methyl-3-oxo-4-hexenoyl-CoA + NADH + H+ (R08094, EC 1.1.1.35). Catalysed by 3-hydroxyacyl-CoA dehydrogenase / enoyl-CoA hydratase / 3-hydroxybutyryl-CoA epimerase: NYR95_08075.
  5-Methyl-3-oxo-4-hexenoyl-CoA => 3-Methylcrotonyl-CoA. 5-Methyl-3-oxo-4-hexenoyl-CoA + CoA <=> 3-Methylcrotonyl-CoA + Acetyl-CoA (R08095, EC 2.3.1.16). Catalysed by acetyl-CoA acyltransferase: NYR95_11545.
  cis-2-Methyl-5-isopropylhexa-2,5-dienoyl-CoA => 3-Hydroxy-2,6-dimethyl-5-methylene-heptanoyl-CoA. cis-2-Methyl-5-isopropylhexa-2,5-dienoyl-CoA + H2O <=> 3-Hydroxy-2,6-dimethyl-5-methylene-heptanoyl-CoA (R06411, EC 4.2.1.17). Catalysed by 3-hydroxyacyl-CoA dehydrogenase / enoyl-CoA hydratase / 3-hydroxybutyryl-CoA epimerase: NYR95_08075.
  trans-2-Methyl-5-isopropylhexa-2,5-dienoyl-CoA => 3-Hydroxy-2,6-dimethyl-5-methylene-heptanoyl-CoA. trans-2-Methyl-5-isopropylhexa-2,5-dienoyl-CoA + H2O <=> 3-Hydroxy-2,6-dimethyl-5-methylene-heptanoyl-CoA (R06412, EC 4.2.1.17). Catalysed by 3-hydroxyacyl-CoA dehydrogenase / enoyl-CoA hydratase / 3-hydroxybutyryl-CoA epimerase: NYR95_08075.
  Links (R)-(+)-Citronellal and Citronellate. (R)-(+)-Citronellal + NAD+ + H2O <=> Citronellate + NADH + H+ (R08087, EC 1.2.1.-). Catalysed by citronellol/citronellal dehydrogenase: NYR95_18050.
  Links (S)-(-)-Citronellal and Citronellate. (S)-(-)-Citronellal + NAD+ + H2O <=> Citronellate + NADH + H+ (R08096, EC 1.2.1.-). Catalysed by citronellol/citronellal dehydrogenase: NYR95_18050.
  Links beta-Citronellol and (R)-(+)-Citronellal. beta-Citronellol + NAD+ <=> (R)-(+)-Citronellal + NADH + H+ (R10125, EC 1.1.1.-). Catalysed by citronellol/citronellal dehydrogenase: NYR95_18050.
  Links (-)-Citronellol and (S)-(-)-Citronellal. (-)-Citronellol + NAD+ <=> (S)-(-)-Citronellal + NADH + H+ (R10126, EC 1.1.1.-). Catalysed by citronellol/citronellal dehydrogenase: NYR95_18050.
